FAD biosynthesis in Cucurbita moschata

Class: Cofactor biosynthesis. Proteins placed by automatic annotation (unreviewed entries).

Other members. Genes: LOC111449571 (A0A6J1G0H1), LOC111458123 (A0A6J1GWB8)
